Bax
Organism: Rattus norvegicus (translated from human by orthology)
Identifier: Q63690
Protein name: Apoptosis regulator BAX

Regulation collected from pathway and interaction resources:
1. Phosphorylation at Ser163 by Gsk3b [SIGNOR; PMID 15525785]
2. Phosphorylation at Ser184 by Akt1 [SIGNOR; PMID 14766748]; Prkcz [PhosphoSite, SIGNOR; PMID 17525161]